# Protein translocation > peroxisome > importomer translocation system > cargo-receptor system > component Pex5

Organism: Lolium perenne
Source: MapMan bin assignment (PLAZA 5.0)

Genes assigned to this bin (1):
- V3.Lp_chr7_0.1G3488

Identifier: 23.4.1.1.1
Parent bin: Protein translocation > peroxisome > importomer translocation system > cargo-receptor system
